Multi-process regulation > phosphatidylinositol and inositol phosphate system > biosynthesis > inositol phosphate kinase activities > inositol pentakisphosphate kinase (IPK1)
Cardamine hirsuta, MapMan bin assignment (PLAZA 5.0)

Identifier: 27.5.1.5.1
Parent bin: Multi-process regulation > phosphatidylinositol and inositol phosphate system > biosynthesis > inositol phosphate kinase activities

Genes assigned to this bin (2):
- CARHR022450
- CARHR181460
